Clusters of the STRING functional association network
Organism: Citrus sinensis

Mixed, incl. CAP domain, and Chitinase class I: A0A067D002, A0A067D2S5, A0A067D3K6, A0A067D498, A0A067D6K1, A0A067D6T9, A0A067D7Q4, A0A067D7Y2, A0A067D8M0, A0A067DAW2, A0A067DBS8, A0A067DC18, A0A067DC29, A0A067DC80, A0A067DEH6, A0A067DFX2, A0A067DHV5, A0A067DHY6, A0A067DPL9, A0A067DVX8, A0A067DW38, A0A067E113, A0A067E3G6, A0A067E3H1, A0A067E3R1, A0A067E6Z8, A0A067E785, A0A067E9Q2, A0A067EF56, A0A067EF60, A0A067EPU8, A0A067EW41, A0A067EXZ0, A0A067EZS0, A0A067F5V3, A0A067F9Y9, A0A067FC12, A0A067FDX8, A0A067FF89, A0A067FHR3, A0A067FQ56, A0A067FQF8, A0A067FS27, A0A067FUH9, A0A067FV41, A0A067G656, A0A067G6L9, A0A067GPR3, A0A067GQA3, A0A067GQK1, A0A067GWR9
Mixed, incl. Allergen V5/Tpx-1-related, conserved site, and Leucine-rich repeats, typical (most populated) subfamily: A0A067D6K1, A0A067D6T9, A0A067D7Y2, A0A067DC18, A0A067DC29, A0A067DEH6, A0A067DHY6, A0A067E113, A0A067E3R1, A0A067E785, A0A067EF56, A0A067EF60, A0A067EPU8, A0A067EXZ0, A0A067F5V3, A0A067FC12, A0A067FF89, A0A067FHR3, A0A067FQ56, A0A067FQF8, A0A067FS27, A0A067FUH9, A0A067G656, A0A067G6L9, A0A067GPR3, A0A067GQA3
Mixed, incl. Allergen V5/Tpx-1-related, conserved site, and Glutaredoxin, eukaryotic/virial: A0A067D6K1, A0A067D6T9, A0A067D7Y2, A0A067DC18, A0A067DC29, A0A067DEH6, A0A067DHY6, A0A067E113, A0A067E3R1, A0A067EF56, A0A067EF60, A0A067EPU8, A0A067F5V3, A0A067FC12, A0A067FF89, A0A067FHR3, A0A067FQF8, A0A067GPR3, A0A067GQA3
Mixed, incl. SCP / Tpx-1 / Ag5 / PR-1 / Sc7 family of extracellular domains., and Endoplasmic reticulum unfolded protein response: A0A067D6K1, A0A067D7Y2, A0A067DC29, A0A067DHY6, A0A067E3R1, A0A067EF56, A0A067F5V3, A0A067FC12, A0A067FHR3, A0A067GPR3, A0A067GQA3
Endoplasmic reticulum unfolded protein response, and Leucine-rich repeats, typical (most populated) subfamily: A0A067D6K1, A0A067DC29, A0A067F5V3, A0A067FHR3, A0A067GPR3
Glutaredoxin, eukaryotic/virial, and Allergen V5/Tpx-1-related, conserved site: A0A067D6T9, A0A067DC18, A0A067EPU8, A0A067FF89, A0A067FQF8
Mixed, incl. Strigolactone metabolic process, and D-galactoside/L-rhamnose binding SUEL lectin domain superfamily: A0A067E785, A0A067EXZ0, A0A067FQ56, A0A067FS27, A0A067FUH9, A0A067G656, A0A067G6L9
Chitinase class I, and CAP domain: A0A067D002, A0A067D2S5, A0A067D3K6, A0A067D498, A0A067D7Q4, A0A067D8M0, A0A067DAW2, A0A067DBS8, A0A067DC80, A0A067DFX2, A0A067DHV5, A0A067DPL9, A0A067DVX8, A0A067DW38, A0A067E3G6, A0A067E3H1, A0A067E6Z8, A0A067E9Q2, A0A067EW41, A0A067EZS0, A0A067F9Y9, A0A067FDX8, A0A067FV41, A0A067GQK1, A0A067GWR9
CAP domain, and Chitinase class I: A0A067D002, A0A067D2S5, A0A067D3K6, A0A067D498, A0A067D7Q4, A0A067D8M0, A0A067DBS8, A0A067DC80, A0A067DFX2, A0A067DHV5, A0A067DPL9, A0A067DW38, A0A067E3H1, A0A067E9Q2, A0A067EW41, A0A067F9Y9, A0A067FV41, A0A067GQK1
CAP domain, and Chitinase class I: A0A067D002, A0A067D2S5, A0A067D3K6, A0A067D498, A0A067D8M0, A0A067DBS8, A0A067DHV5, A0A067DPL9, A0A067DW38, A0A067E3H1, A0A067E9Q2, A0A067FV41, A0A067GQK1
SCP / Tpx-1 / Ag5 / PR-1 / Sc7 family of extracellular domains., and Chitin-binding: A0A067D3K6, A0A067D8M0, A0A067E3H1, A0A067E9Q2, A0A067FV41, A0A067GQK1
Chitinase class I, and Glycosyl hydrolases family 1, N-terminal conserved site: A0A067D002, A0A067DBS8, A0A067DHV5, A0A067DPL9, A0A067DW38
Chitinase class I, and Endomembrane protein 70: A0A067D7Q4, A0A067DC80, A0A067DFX2, A0A067EW41, A0A067F9Y9
Mixed, incl. Protein export, and Metalloenzyme, LuxS/M16 peptidase-like: A0A067D0N5, A0A067D0Q7, A0A067D156, A0A067D328, A0A067D9J9, A0A067DCY9, A0A067DE64, A0A067DHY5, A0A067DI97, A0A067DNV5, A0A067DRN2, A0A067DSK8, A0A067DTZ4, A0A067DV49, A0A067DWP2, A0A067DWW5, A0A067DWX6, A0A067E052, A0A067E0X6, A0A067E104, A0A067E2M9, A0A067E2X8, A0A067E3E6, A0A067E788, A0A067E9V3, A0A067EDJ1, A0A067EHW9, A0A067ELP0, A0A067EQH2, A0A067EX58, A0A067F069, A0A067F742, A0A067F964, A0A067FBA0, A0A067FF86, A0A067FFC1, A0A067FLD5, A0A067FQ82, A0A067FQG1, A0A067FZJ5, A0A067G0S8, A0A067G3C6, A0A067G4M8, A0A067G517, A0A067G9X9, A0A067GEI6, A0A067GGG4, A0A067GID3, A0A067GMH8, A0A067GPS8, A0A067GSI4, A0A067GTU9, A0A067GXB8, A0A067GY93, A0A067GYW2, A0A067H2H9, A0A067H327, A0A067H7Q6
Mixed, incl. Signal peptide processing, and Metalloenzyme, LuxS/M16 peptidase-like: A0A067D0N5, A0A067D0Q7, A0A067D156, A0A067D328, A0A067DCY9, A0A067DHY5, A0A067DI97, A0A067DNV5, A0A067DRN2, A0A067DTZ4, A0A067DV49, A0A067DWP2, A0A067DWW5, A0A067DWX6, A0A067E052, A0A067E0X6, A0A067E2M9, A0A067E2X8, A0A067E3E6, A0A067E788, A0A067E9V3, A0A067EHW9, A0A067ELP0, A0A067EQH2, A0A067F069, A0A067F742, A0A067FBA0, A0A067FFC1, A0A067FLD5, A0A067FQ82, A0A067FQG1, A0A067G0S8, A0A067G9X9, A0A067GEI6, A0A067GGG4, A0A067GPS8, A0A067GSI4, A0A067GXB8, A0A067GY93, A0A067GYW2, A0A067H2H9, A0A067H7Q6
OTU domain, and Dienelactone hydrolase: A0A067CZW9, A0A067D4U1, A0A067DA87, A0A067DH65, A0A067DJN4, A0A067E5R0, A0A067ESG0, A0A067EU42, A0A067EYJ9, A0A067F243, A0A067F2E2, A0A067FHG2, A0A067FHK4, A0A067FJ51, A0A067FMD2, A0A067FVW7, A0A067G5I4, A0A067GHE4, A0A067GHM9, A0A067GUP1, A0A067H686, A0A067HBF1
OTU domain, and SEC-C motif: A0A067CZW9, A0A067D4U1, A0A067DA87, A0A067DH65, A0A067E5R0, A0A067ESG0, A0A067EYJ9, A0A067F243, A0A067F2E2, A0A067FHK4, A0A067FJ51, A0A067FMD2, A0A067FVW7, A0A067GUP1, A0A067H686, A0A067HBF1
OTU-like cysteine protease, and SEC-C motif: A0A067D4U1, A0A067DH65, A0A067ESG0, A0A067EYJ9, A0A067F243, A0A067F2E2, A0A067FHK4, A0A067FJ51, A0A067FMD2, A0A067GUP1, A0A067H686
OTU domain: A0A067ESG0, A0A067F243, A0A067F2E2, A0A067FJ51, A0A067FMD2, A0A067H686
Peptidase S26, and Signal peptidase complex: A0A067DTZ4, A0A067DWP2, A0A067DWW5, A0A067E052, A0A067E0X6, A0A067E2X8, A0A067EHW9, A0A067ELP0, A0A067F069, A0A067FBA0, A0A067FLD5, A0A067G0S8, A0A067G9X9, A0A067GEI6, A0A067GXB8, A0A067GY93, A0A067GYW2, A0A067H2H9
Peptidase S26, and Microsome: A0A067DTZ4, A0A067DWP2, A0A067E052, A0A067E2X8, A0A067EHW9, A0A067ELP0, A0A067F069, A0A067FBA0, A0A067FLD5, A0A067G0S8, A0A067GEI6, A0A067GY93, A0A067H2H9
Dienelactone hydrolase: A0A067DJN4, A0A067EU42, A0A067FHG2, A0A067G5I4, A0A067GHM9
Thaumatin family: A0A067FK43, A0A067FKR2, A0A067G6S8, A0A067GL67, A0A067GYT1
Mixed, incl. Biopterin transporter family, and Triglyceride lipase activity: A0A067D5Q1, A0A067D6K5, A0A067D748, A0A067DAP2, A0A067DBH4, A0A067DEA9, A0A067DYX1, A0A067E342, A0A067E4F8, A0A067E5Z0, A0A067E7U5, A0A067E820, A0A067EBQ7, A0A067EC02, A0A067EDE0, A0A067EKB7, A0A067EQB3, A0A067ERB0, A0A067ERL1, A0A067ERS1, A0A067ESB0, A0A067ESM5, A0A067EW42, A0A067F1M8, A0A067F3Q2, A0A067F4P7, A0A067FCS0, A0A067FGL8, A0A067FJ27, A0A067FJ57, A0A067FJ67, A0A067FLN7, A0A067FLR8, A0A067FMA0, A0A067FMQ6, A0A067FYY3, A0A067G8E9, A0A067GDN5, A0A067GHB0, A0A067GHK4, A0A067GV98, A0A067GWN9, A0A067H119, A0A067HCJ2, A0A067HEQ1
Mixed, incl. Biopterin transporter family, and Negative regulation of protein catabolic process: A0A067D5Q1, A0A067D6K5, A0A067D748, A0A067DBH4, A0A067DEA9, A0A067DYX1, A0A067E342, A0A067E4F8, A0A067E5Z0, A0A067E7U5, A0A067E820, A0A067EBQ7, A0A067EC02, A0A067EDE0, A0A067EKB7, A0A067EQB3, A0A067ERL1, A0A067ESB0, A0A067ESM5, A0A067EW42, A0A067F3Q2, A0A067F4P7, A0A067FCS0, A0A067FGL8, A0A067FJ27, A0A067FJ57, A0A067FJ67, A0A067FLN7, A0A067FLR8, A0A067FMQ6, A0A067FYY3, A0A067G8E9, A0A067GHB0, A0A067GHK4, A0A067H119, A0A067HEQ1
Signal peptidase complex: A0A067DTZ4, A0A067E2X8, A0A067F069, A0A067GY93, A0A067H2H9
Mixed, incl. Negative regulation of protein catabolic process, and Seipin family: A0A067E4F8, A0A067E5Z0, A0A067E820, A0A067EBQ7, A0A067EC02, A0A067EKB7, A0A067ESB0, A0A067ESM5, A0A067EW42, A0A067F3Q2, A0A067F4P7, A0A067FLR8, A0A067FMQ6, A0A067G8E9, A0A067HEQ1
Mixed, incl. Seipin family, and Regulation of leaf development: A0A067E4F8, A0A067E5Z0, A0A067E820, A0A067EBQ7, A0A067EC02, A0A067EKB7, A0A067ESB0, A0A067FLR8, A0A067FMQ6, A0A067HEQ1
Mixed, incl. Seipin family, and Regulation of leaf development: A0A067E4F8, A0A067E820, A0A067EKB7, A0A067ESB0, A0A067FMQ6
Mixed, incl. Biopterin transporter family, and Nucleotide-sugar transporter: A0A067DBH4, A0A067DYX1, A0A067E342, A0A067E7U5, A0A067EDE0, A0A067FCS0, A0A067FGL8, A0A067FJ27, A0A067FJ57, A0A067FJ67, A0A067FLN7, A0A067FYY3, A0A067GHB0, A0A067GHK4, A0A067H119
Mixed, incl. BT1 family, and Nucleotide-sugar transporter: A0A067E342, A0A067E7U5, A0A067EDE0, A0A067FCS0, A0A067FGL8, A0A067FLN7, A0A067FYY3, A0A067GHB0, A0A067GHK4, A0A067H119
Mixed, incl. Nucleotide-sugar transporter, and AT hook, DNA-binding motif: A0A067E342, A0A067FCS0, A0A067FLN7, A0A067GHK4, A0A067H119
Biopterin transporter family: A0A067DBH4, A0A067DYX1, A0A067FJ27, A0A067FJ57, A0A067FJ67
Galactolipase activity, and Triacylglycerol lipase OBL1-like: A0A067DAP2, A0A067ERS1, A0A067FMA0, A0A067GDN5, A0A067GV98, A0A067GWN9
Mixed, incl. Sugar phosphate transporter domain, and NmrA-like domain: A0A067D0Y0, A0A067D5L0, A0A067D9Z8, A0A067DB87, A0A067DBK5, A0A067DDT7, A0A067DGL8, A0A067DKZ6, A0A067DLD2, A0A067DQ49, A0A067E1L9, A0A067E5K0, A0A067E6V0, A0A067EF17, A0A067EG82, A0A067EGD0, A0A067EH12, A0A067EH66, A0A067EHY4, A0A067EI91, A0A067EIR9, A0A067EMY8, A0A067EPR0, A0A067ESW4, A0A067ET89, A0A067EVR2, A0A067EY46, A0A067F113, A0A067F3J3, A0A067F3Z4, A0A067F427, A0A067F743, A0A067F775, A0A067F8L5, A0A067F8X8, A0A067F9Q6, A0A067FDC4, A0A067FDN2, A0A067FEM1, A0A067FFY2, A0A067FLC2, A0A067FN34, A0A067FN35, A0A067FN99, A0A067FPX4, A0A067FSA7, A0A067FSB2, A0A067FT17, A0A067FWQ3, A0A067FYB9, A0A067G5B8, A0A067G6T8, A0A067G868, A0A067G8M5, A0A067GSM7, A0A067GT94, A0A067GY08, A0A067GYQ4, A0A067HBV0, A0A067HF74
Mixed, incl. NmrA-like domain, and Protein C2-DOMAIN ABA-RELATED: A0A067D5L0, A0A067DBK5, A0A067DDT7, A0A067DGL8, A0A067DKZ6, A0A067DLD2, A0A067DQ49, A0A067E6V0, A0A067EIR9, A0A067EY46, A0A067F3J3, A0A067F3Z4, A0A067F427, A0A067F8X8, A0A067FDC4, A0A067FEM1, A0A067FFY2, A0A067FLC2, A0A067FN34, A0A067FN35, A0A067FPX4, A0A067FSA7, A0A067FSB2, A0A067FT17, A0A067FWQ3, A0A067FYB9, A0A067G5B8, A0A067G6T8, A0A067G868, A0A067GSM7, A0A067GT94, A0A067GY08, A0A067HF74
Mostly uncharacterized, incl. Protein C2-DOMAIN ABA-RELATED, and Malate transport: A0A067D5L0, A0A067DDT7, A0A067E6V0, A0A067EIR9, A0A067F3Z4, A0A067F427, A0A067F8X8, A0A067FFY2, A0A067FLC2, A0A067FN34, A0A067FN35, A0A067FPX4, A0A067FSA7, A0A067FSB2, A0A067FT17, A0A067FWQ3, A0A067G5B8, A0A067G6T8, A0A067GSM7, A0A067GT94, A0A067HF74
Mostly uncharacterized, incl. Malate transport, and High-affinity nitrate transporter: A0A067D5L0, A0A067DDT7, A0A067E6V0, A0A067EIR9, A0A067F427, A0A067FFY2, A0A067FLC2, A0A067FN34, A0A067FPX4, A0A067FSA7, A0A067FSB2, A0A067FT17, A0A067G6T8, A0A067GSM7, A0A067GT94, A0A067HF74
Mixed, incl. Cell division site, and Gibberellin regulated protein: A0A067DDT7, A0A067E6V0, A0A067F427, A0A067FFY2, A0A067G6T8
Peptidase S24-like, and Plant galacturonosyltransferase GAUT: A0A067DWP2, A0A067EHW9, A0A067ELP0, A0A067FBA0, A0A067FLD5, A0A067GEI6
